ecModel_batch_curated (Yeast-Species-GEMs, ec_Dekkera_bruxellensis_GEM): Glycerophospholipid metabolism (part 5 of 6)
Organism: Brettanomyces bruxellensis
726 reactions and 32 genes.

reaction | equation | compartment | EC | gene rule | PMID
MLCL (2-18:1, 3-16:0, 4-18:1):PC (1-16:0, 2-16:1) acyltransferase, mitochondrial membrane (reversible) | cardiolipin (1-16:1, 2-18:1, 3-16:0, 4-18:1) + 1-acylglycerophosphocholine (16:0) → monolysocardiolipin (2-18:1, 3-16:0, 4-18:1) + phosphatidylcholine (1-16:0, 2-16:1) | mitochondrial membrane | 2.3.1.23 | Dekkera_bruxellensis@Seq_4678 | -
MLCL (2-18:1, 3-16:0, 4-18:1):PC (1-16:0, 2-16:1) acyltransferase, mitochondrial membrane | monolysocardiolipin (2-18:1, 3-16:0, 4-18:1) + phosphatidylcholine (1-16:0, 2-16:1) → cardiolipin (1-16:1, 2-18:1, 3-16:0, 4-18:1) + 1-acylglycerophosphocholine (16:0) | mitochondrial membrane | 2.3.1.23 | Dekkera_bruxellensis@Seq_4678 | -
CL (1-16:1, 2-18:1, 3-16:0, 4-18:1) phospholipase (3-position), mitochondrial membrane | H2O + cardiolipin (1-16:1, 2-18:1, 3-16:0, 4-18:1) → H+ + palmitate + monolysocardiolipin (1-16:1, 2-18:1, 4-18:1) | mitochondrial membrane | 3.5.1.- | A0A3F2Y3L7_DEKBR | -
MLCL (1-16:1, 2-18:1, 4-18:1):PC (1-16:0, 2-16:1) acyltransferase, mitochondrial membrane | monolysocardiolipin (1-16:1, 2-18:1, 4-18:1) + phosphatidylcholine (1-16:0, 2-16:1) → cardiolipin (1-16:1, 2-18:1, 3-16:1, 4-18:1) + 1-acylglycerophosphocholine (16:0) | mitochondrial membrane | 2.3.1.23 | Dekkera_bruxellensis@Seq_4678 | -
MLCL (2-18:1, 3-16:1, 4-18:1):PC (1-16:0, 2-16:1) acyltransferase, mitochondrial membrane (reversible) | cardiolipin (1-16:1, 2-18:1, 3-16:1, 4-18:1) + 1-acylglycerophosphocholine (16:0) → monolysocardiolipin (2-18:1, 3-16:1, 4-18:1) + phosphatidylcholine (1-16:0, 2-16:1) | mitochondrial membrane | 2.3.1.23 | Dekkera_bruxellensis@Seq_4678 | -
MLCL (2-18:1, 3-16:1, 4-18:1):PC (1-16:0, 2-16:1) acyltransferase, mitochondrial membrane | monolysocardiolipin (2-18:1, 3-16:1, 4-18:1) + phosphatidylcholine (1-16:0, 2-16:1) → cardiolipin (1-16:1, 2-18:1, 3-16:1, 4-18:1) + 1-acylglycerophosphocholine (16:0) | mitochondrial membrane | 2.3.1.23 | Dekkera_bruxellensis@Seq_4678 | -
MLCL (2-18:1, 3-16:1, 4-18:1):PC (1-16:1, 2-16:1) acyltransferase, mitochondrial membrane (reversible) | cardiolipin (1-16:1, 2-18:1, 3-16:1, 4-18:1) + 1-acylglycerophosphocholine (16:1) → monolysocardiolipin (2-18:1, 3-16:1, 4-18:1) + phosphatidylcholine (1-16:1, 2-16:1) | mitochondrial membrane | 2.3.1.23 | Dekkera_bruxellensis@Seq_4678 | -
MLCL (2-18:1, 3-16:1, 4-18:1):PC (1-16:1, 2-16:1) acyltransferase, mitochondrial membrane | monolysocardiolipin (2-18:1, 3-16:1, 4-18:1) + phosphatidylcholine (1-16:1, 2-16:1) → cardiolipin (1-16:1, 2-18:1, 3-16:1, 4-18:1) + 1-acylglycerophosphocholine (16:1) | mitochondrial membrane | 2.3.1.23 | Dekkera_bruxellensis@Seq_4678 | -
MLCL (2-18:1, 3-16:1, 4-18:1):PC (1-18:0, 2-16:1) acyltransferase, mitochondrial membrane (reversible) | cardiolipin (1-16:1, 2-18:1, 3-16:1, 4-18:1) + 1-acylglycerophosphocholine (18:0) → monolysocardiolipin (2-18:1, 3-16:1, 4-18:1) + phosphatidylcholine (1-18:0, 2-16:1) | mitochondrial membrane | 2.3.1.23 | Dekkera_bruxellensis@Seq_4678 | -
MLCL (2-18:1, 3-16:1, 4-18:1):PC (1-18:0, 2-16:1) acyltransferase, mitochondrial membrane | monolysocardiolipin (2-18:1, 3-16:1, 4-18:1) + phosphatidylcholine (1-18:0, 2-16:1) → cardiolipin (1-16:1, 2-18:1, 3-16:1, 4-18:1) + 1-acylglycerophosphocholine (18:0) | mitochondrial membrane | 2.3.1.23 | Dekkera_bruxellensis@Seq_4678 | -
MLCL (2-18:1, 3-16:1, 4-18:1):PC (1-18:1, 2-16:1) acyltransferase, mitochondrial membrane (reversible) | cardiolipin (1-16:1, 2-18:1, 3-16:1, 4-18:1) + 1-acylglycerophosphocholine (18:1) → monolysocardiolipin (2-18:1, 3-16:1, 4-18:1) + phosphatidylcholine (1-18:1, 2-16:1) | mitochondrial membrane | 2.3.1.23 | Dekkera_bruxellensis@Seq_4678 | -
MLCL (2-18:1, 3-16:1, 4-18:1):PC (1-18:1, 2-16:1) acyltransferase, mitochondrial membrane | monolysocardiolipin (2-18:1, 3-16:1, 4-18:1) + phosphatidylcholine (1-18:1, 2-16:1) → cardiolipin (1-16:1, 2-18:1, 3-16:1, 4-18:1) + 1-acylglycerophosphocholine (18:1) | mitochondrial membrane | 2.3.1.23 | Dekkera_bruxellensis@Seq_4678 | -
MLCL (1-16:1, 2-18:1, 4-18:1):PC (1-16:0, 2-16:1) acyltransferase, mitochondrial membrane (reversible) | cardiolipin (1-16:1, 2-18:1, 3-16:1, 4-18:1) + 1-acylglycerophosphocholine (16:0) → monolysocardiolipin (1-16:1, 2-18:1, 4-18:1) + phosphatidylcholine (1-16:0, 2-16:1) | mitochondrial membrane | 2.3.1.23 | Dekkera_bruxellensis@Seq_4678 | -
MLCL (1-16:1, 2-18:1, 4-18:1):PC (1-16:1, 2-16:1) acyltransferase, mitochondrial membrane | monolysocardiolipin (1-16:1, 2-18:1, 4-18:1) + phosphatidylcholine (1-16:1, 2-16:1) → cardiolipin (1-16:1, 2-18:1, 3-16:1, 4-18:1) + 1-acylglycerophosphocholine (16:1) | mitochondrial membrane | 2.3.1.23 | Dekkera_bruxellensis@Seq_4678 | -
MLCL (1-16:1, 2-18:1, 4-18:1):PC (1-16:1, 2-16:1) acyltransferase, mitochondrial membrane (reversible) | cardiolipin (1-16:1, 2-18:1, 3-16:1, 4-18:1) + 1-acylglycerophosphocholine (16:1) → monolysocardiolipin (1-16:1, 2-18:1, 4-18:1) + phosphatidylcholine (1-16:1, 2-16:1) | mitochondrial membrane | 2.3.1.23 | Dekkera_bruxellensis@Seq_4678 | -
MLCL (1-16:1, 2-18:1, 4-18:1):PC (1-18:0, 2-16:1) acyltransferase, mitochondrial membrane | monolysocardiolipin (1-16:1, 2-18:1, 4-18:1) + phosphatidylcholine (1-18:0, 2-16:1) → cardiolipin (1-16:1, 2-18:1, 3-16:1, 4-18:1) + 1-acylglycerophosphocholine (18:0) | mitochondrial membrane | 2.3.1.23 | Dekkera_bruxellensis@Seq_4678 | -
MLCL (1-16:1, 2-18:1, 4-18:1):PC (1-18:0, 2-16:1) acyltransferase, mitochondrial membrane (reversible) | cardiolipin (1-16:1, 2-18:1, 3-16:1, 4-18:1) + 1-acylglycerophosphocholine (18:0) → monolysocardiolipin (1-16:1, 2-18:1, 4-18:1) + phosphatidylcholine (1-18:0, 2-16:1) | mitochondrial membrane | 2.3.1.23 | Dekkera_bruxellensis@Seq_4678 | -
MLCL (1-16:1, 2-18:1, 4-18:1):PC (1-18:1, 2-16:1) acyltransferase, mitochondrial membrane | monolysocardiolipin (1-16:1, 2-18:1, 4-18:1) + phosphatidylcholine (1-18:1, 2-16:1) → cardiolipin (1-16:1, 2-18:1, 3-16:1, 4-18:1) + 1-acylglycerophosphocholine (18:1) | mitochondrial membrane | 2.3.1.23 | Dekkera_bruxellensis@Seq_4678 | -
MLCL (1-16:1, 2-18:1, 4-18:1):PC (1-18:1, 2-16:1) acyltransferase, mitochondrial membrane (reversible) | cardiolipin (1-16:1, 2-18:1, 3-16:1, 4-18:1) + 1-acylglycerophosphocholine (18:1) → monolysocardiolipin (1-16:1, 2-18:1, 4-18:1) + phosphatidylcholine (1-18:1, 2-16:1) | mitochondrial membrane | 2.3.1.23 | Dekkera_bruxellensis@Seq_4678 | -
MLCL (1-16:1, 2-18:1, 4-18:1):PC (1-16:0, 2-18:1) acyltransferase, mitochondrial membrane | monolysocardiolipin (1-16:1, 2-18:1, 4-18:1) + phosphatidylcholine (1-16:0, 2-18:1) → 1-acylglycerophosphocholine (16:0) + cardiolipin (1-16:1, 2-18:1, 3-18:1, 4-18:1) | mitochondrial membrane | 2.3.1.23 | Dekkera_bruxellensis@Seq_4678 | -
MLCL (2-18:1, 3-16:0, 4-18:1):PC (1-16:0, 2-18:1) acyltransferase, mitochondrial membrane (reversible) | 1-acylglycerophosphocholine (16:0) + cardiolipin (1-18:1, 2-18:1, 3-16:0, 4-18:1) → monolysocardiolipin (2-18:1, 3-16:0, 4-18:1) + phosphatidylcholine (1-16:0, 2-18:1) | mitochondrial membrane | 2.3.1.23 | Dekkera_bruxellensis@Seq_4678 | -
MLCL (2-18:1, 3-16:0, 4-18:1):PC (1-16:1, 2-16:1) acyltransferase, mitochondrial membrane | monolysocardiolipin (2-18:1, 3-16:0, 4-18:1) + phosphatidylcholine (1-16:1, 2-16:1) → cardiolipin (1-16:1, 2-18:1, 3-16:0, 4-18:1) + 1-acylglycerophosphocholine (16:1) | mitochondrial membrane | 2.3.1.23 | Dekkera_bruxellensis@Seq_4678 | -
MLCL (2-18:1, 3-16:0, 4-18:1):PC (1-16:1, 2-16:1) acyltransferase, mitochondrial membrane (reversible) | cardiolipin (1-16:1, 2-18:1, 3-16:0, 4-18:1) + 1-acylglycerophosphocholine (16:1) → monolysocardiolipin (2-18:1, 3-16:0, 4-18:1) + phosphatidylcholine (1-16:1, 2-16:1) | mitochondrial membrane | 2.3.1.23 | Dekkera_bruxellensis@Seq_4678 | -
MLCL (2-18:1, 3-16:0, 4-18:1):PC (1-18:0, 2-16:1) acyltransferase, mitochondrial membrane | monolysocardiolipin (2-18:1, 3-16:0, 4-18:1) + phosphatidylcholine (1-18:0, 2-16:1) → cardiolipin (1-16:1, 2-18:1, 3-16:0, 4-18:1) + 1-acylglycerophosphocholine (18:0) | mitochondrial membrane | 2.3.1.23 | Dekkera_bruxellensis@Seq_4678 | -
MLCL (2-18:1, 3-16:0, 4-18:1):PC (1-18:0, 2-16:1) acyltransferase, mitochondrial membrane (reversible) | cardiolipin (1-16:1, 2-18:1, 3-16:0, 4-18:1) + 1-acylglycerophosphocholine (18:0) → monolysocardiolipin (2-18:1, 3-16:0, 4-18:1) + phosphatidylcholine (1-18:0, 2-16:1) | mitochondrial membrane | 2.3.1.23 | Dekkera_bruxellensis@Seq_4678 | -
MLCL (2-18:1, 3-16:0, 4-18:1):PC (1-18:1, 2-16:1) acyltransferase, mitochondrial membrane | monolysocardiolipin (2-18:1, 3-16:0, 4-18:1) + phosphatidylcholine (1-18:1, 2-16:1) → cardiolipin (1-16:1, 2-18:1, 3-16:0, 4-18:1) + 1-acylglycerophosphocholine (18:1) | mitochondrial membrane | 2.3.1.23 | Dekkera_bruxellensis@Seq_4678 | -
MLCL (2-18:1, 3-16:0, 4-18:1):PC (1-18:1, 2-16:1) acyltransferase, mitochondrial membrane (reversible) | cardiolipin (1-16:1, 2-18:1, 3-16:0, 4-18:1) + 1-acylglycerophosphocholine (18:1) → monolysocardiolipin (2-18:1, 3-16:0, 4-18:1) + phosphatidylcholine (1-18:1, 2-16:1) | mitochondrial membrane | 2.3.1.23 | Dekkera_bruxellensis@Seq_4678 | -
MLCL (2-18:1, 3-16:0, 4-18:1):PC (1-16:1, 2-18:1) acyltransferase, mitochondrial membrane | monolysocardiolipin (2-18:1, 3-16:0, 4-18:1) + phosphatidylcholine (1-16:1, 2-18:1) → 1-acylglycerophosphocholine (16:1) + cardiolipin (1-18:1, 2-18:1, 3-16:0, 4-18:1) | mitochondrial membrane | 2.3.1.23 | Dekkera_bruxellensis@Seq_4678 | -
MLCL (2-18:1, 3-16:0, 4-18:1):PC (1-16:1, 2-18:1) acyltransferase, mitochondrial membrane (reversible) | 1-acylglycerophosphocholine (16:1) + cardiolipin (1-18:1, 2-18:1, 3-16:0, 4-18:1) → monolysocardiolipin (2-18:1, 3-16:0, 4-18:1) + phosphatidylcholine (1-16:1, 2-18:1) | mitochondrial membrane | 2.3.1.23 | Dekkera_bruxellensis@Seq_4678 | -
MLCL (2-18:1, 3-16:0, 4-18:1):PC (1-18:0, 2-18:1) acyltransferase, mitochondrial membrane | monolysocardiolipin (2-18:1, 3-16:0, 4-18:1) + phosphatidylcholine (1-18:0, 2-18:1) → 1-acylglycerophosphocholine (18:0) + cardiolipin (1-18:1, 2-18:1, 3-16:0, 4-18:1) | mitochondrial membrane | 2.3.1.23 | Dekkera_bruxellensis@Seq_4678 | -
MLCL (2-18:1, 3-18:0, 4-16:1):PC (1-18:0, 2-18:1) acyltransferase, mitochondrial membrane (reversible) | 1-acylglycerophosphocholine (18:0) + cardiolipin (1-18:1, 2-18:1, 3-18:0, 4-16:1) → monolysocardiolipin (2-18:1, 3-18:0, 4-16:1) + phosphatidylcholine (1-18:0, 2-18:1) | mitochondrial membrane | 2.3.1.23 | Dekkera_bruxellensis@Seq_4678 | -
MLCL (2-18:1, 3-16:1, 4-18:1):PC (1-18:0, 2-18:1) acyltransferase, mitochondrial membrane | monolysocardiolipin (2-18:1, 3-16:1, 4-18:1) + phosphatidylcholine (1-18:0, 2-18:1) → 1-acylglycerophosphocholine (18:0) + cardiolipin (1-18:1, 2-18:1, 3-16:1, 4-18:1) | mitochondrial membrane | 2.3.1.23 | Dekkera_bruxellensis@Seq_4678 | -
MLCL (2-18:1, 3-18:1, 4-16:1):PC (1-18:0, 2-18:1) acyltransferase, mitochondrial membrane (reversible) | 1-acylglycerophosphocholine (18:0) + cardiolipin (1-18:1, 2-18:1, 3-18:1, 4-16:1) → monolysocardiolipin (2-18:1, 3-18:1, 4-16:1) + phosphatidylcholine (1-18:0, 2-18:1) | mitochondrial membrane | 2.3.1.23 | Dekkera_bruxellensis@Seq_4678 | -
MLCL (1-16:0, 2-16:1, 4-16:1):PC (1-18:0, 2-18:1) acyltransferase, mitochondrial membrane | monolysocardiolipin (1-16:0, 2-16:1, 4-16:1) + phosphatidylcholine (1-18:0, 2-18:1) → cardiolipin (1-16:0, 2-16:1, 3-18:1, 4-16:1) + 1-acylglycerophosphocholine (18:0) | mitochondrial membrane | 2.3.1.23 | Dekkera_bruxellensis@Seq_4678 | -
CL (1-16:0, 2-16:1, 3-18:1, 4-16:1) phospholipase (1-position), mitochondrial membrane | H2O + cardiolipin (1-16:0, 2-16:1, 3-18:1, 4-16:1) → H+ + palmitate + monolysocardiolipin (2-16:1, 3-18:1, 4-16:1) | mitochondrial membrane | 3.5.1.- | A0A3F2Y3L7_DEKBR | -
MLCL (1-16:0, 2-16:1, 4-16:1):PC (1-16:0, 2-18:1) acyltransferase, mitochondrial membrane (reversible) | cardiolipin (1-16:0, 2-16:1, 3-18:1, 4-16:1) + 1-acylglycerophosphocholine (16:0) → monolysocardiolipin (1-16:0, 2-16:1, 4-16:1) + phosphatidylcholine (1-16:0, 2-18:1) | mitochondrial membrane | 2.3.1.23 | Dekkera_bruxellensis@Seq_4678 | -
MLCL (1-16:0, 2-16:1, 4-16:1):PC (1-16:0, 2-16:1) acyltransferase, mitochondrial membrane | monolysocardiolipin (1-16:0, 2-16:1, 4-16:1) + phosphatidylcholine (1-16:0, 2-16:1) → cardiolipin (1-16:0, 2-16:1, 3-16:1, 4-16:1) + 1-acylglycerophosphocholine (16:0) | mitochondrial membrane | 2.3.1.23 | Dekkera_bruxellensis@Seq_4678 | -
CL (1-16:0, 2-16:1, 3-16:1, 4-16:1) phospholipase (1-position), mitochondrial membrane | H2O + cardiolipin (1-16:0, 2-16:1, 3-16:1, 4-16:1) → H+ + palmitate + monolysocardiolipin (2-16:1, 3-16:1, 4-16:1) | mitochondrial membrane | 3.5.1.- | A0A3F2Y3L7_DEKBR | -
MLCL (1-16:0, 2-16:1, 4-16:1):PC (1-16:0, 2-16:1) acyltransferase, mitochondrial membrane (reversible) | cardiolipin (1-16:0, 2-16:1, 3-16:1, 4-16:1) + 1-acylglycerophosphocholine (16:0) → monolysocardiolipin (1-16:0, 2-16:1, 4-16:1) + phosphatidylcholine (1-16:0, 2-16:1) | mitochondrial membrane | 2.3.1.23 | Dekkera_bruxellensis@Seq_4678 | -
MLCL (1-16:0, 2-16:1, 4-16:1):PC (1-16:1, 2-16:1) acyltransferase, mitochondrial membrane | monolysocardiolipin (1-16:0, 2-16:1, 4-16:1) + phosphatidylcholine (1-16:1, 2-16:1) → cardiolipin (1-16:0, 2-16:1, 3-16:1, 4-16:1) + 1-acylglycerophosphocholine (16:1) | mitochondrial membrane | 2.3.1.23 | Dekkera_bruxellensis@Seq_4678 | -
MLCL (1-16:0, 2-16:1, 4-16:1):PC (1-16:1, 2-16:1) acyltransferase, mitochondrial membrane (reversible) | cardiolipin (1-16:0, 2-16:1, 3-16:1, 4-16:1) + 1-acylglycerophosphocholine (16:1) → monolysocardiolipin (1-16:0, 2-16:1, 4-16:1) + phosphatidylcholine (1-16:1, 2-16:1) | mitochondrial membrane | 2.3.1.23 | Dekkera_bruxellensis@Seq_4678 | -
MLCL (1-16:0, 2-16:1, 4-16:1):PC (1-18:0, 2-16:1) acyltransferase, mitochondrial membrane | monolysocardiolipin (1-16:0, 2-16:1, 4-16:1) + phosphatidylcholine (1-18:0, 2-16:1) → cardiolipin (1-16:0, 2-16:1, 3-16:1, 4-16:1) + 1-acylglycerophosphocholine (18:0) | mitochondrial membrane | 2.3.1.23 | Dekkera_bruxellensis@Seq_4678 | -
MLCL (1-16:0, 2-16:1, 4-16:1):PC (1-18:0, 2-16:1) acyltransferase, mitochondrial membrane (reversible) | cardiolipin (1-16:0, 2-16:1, 3-16:1, 4-16:1) + 1-acylglycerophosphocholine (18:0) → monolysocardiolipin (1-16:0, 2-16:1, 4-16:1) + phosphatidylcholine (1-18:0, 2-16:1) | mitochondrial membrane | 2.3.1.23 | Dekkera_bruxellensis@Seq_4678 | -
MLCL (1-16:0, 2-16:1, 4-16:1):PC (1-18:1, 2-16:1) acyltransferase, mitochondrial membrane | monolysocardiolipin (1-16:0, 2-16:1, 4-16:1) + phosphatidylcholine (1-18:1, 2-16:1) → cardiolipin (1-16:0, 2-16:1, 3-16:1, 4-16:1) + 1-acylglycerophosphocholine (18:1) | mitochondrial membrane | 2.3.1.23 | Dekkera_bruxellensis@Seq_4678 | -
MLCL (1-16:0, 2-16:1, 4-16:1):PC (1-18:1, 2-16:1) acyltransferase, mitochondrial membrane (reversible) | cardiolipin (1-16:0, 2-16:1, 3-16:1, 4-16:1) + 1-acylglycerophosphocholine (18:1) → monolysocardiolipin (1-16:0, 2-16:1, 4-16:1) + phosphatidylcholine (1-18:1, 2-16:1) | mitochondrial membrane | 2.3.1.23 | Dekkera_bruxellensis@Seq_4678 | -
MLCL (1-16:0, 2-16:1, 4-16:1):PC (1-16:0, 2-18:1) acyltransferase, mitochondrial membrane | monolysocardiolipin (1-16:0, 2-16:1, 4-16:1) + phosphatidylcholine (1-16:0, 2-18:1) → cardiolipin (1-16:0, 2-16:1, 3-18:1, 4-16:1) + 1-acylglycerophosphocholine (16:0) | mitochondrial membrane | 2.3.1.23 | Dekkera_bruxellensis@Seq_4678 | -
MLCL (1-16:0, 2-16:1, 4-16:1):PC (1-16:1, 2-18:1) acyltransferase, mitochondrial membrane (reversible) | cardiolipin (1-16:0, 2-16:1, 3-18:1, 4-16:1) + 1-acylglycerophosphocholine (16:1) → monolysocardiolipin (1-16:0, 2-16:1, 4-16:1) + phosphatidylcholine (1-16:1, 2-18:1) | mitochondrial membrane | 2.3.1.23 | Dekkera_bruxellensis@Seq_4678 | -
MLCL (1-16:0, 2-16:1, 4-16:1):PC (1-16:1, 2-18:1) acyltransferase, mitochondrial membrane | monolysocardiolipin (1-16:0, 2-16:1, 4-16:1) + phosphatidylcholine (1-16:1, 2-18:1) → cardiolipin (1-16:0, 2-16:1, 3-18:1, 4-16:1) + 1-acylglycerophosphocholine (16:1) | mitochondrial membrane | 2.3.1.23 | Dekkera_bruxellensis@Seq_4678 | -
MLCL (1-16:0, 2-16:1, 4-16:1):PC (1-18:0, 2-18:1) acyltransferase, mitochondrial membrane (reversible) | cardiolipin (1-16:0, 2-16:1, 3-18:1, 4-16:1) + 1-acylglycerophosphocholine (18:0) → monolysocardiolipin (1-16:0, 2-16:1, 4-16:1) + phosphatidylcholine (1-18:0, 2-18:1) | mitochondrial membrane | 2.3.1.23 | Dekkera_bruxellensis@Seq_4678 | -
MLCL (1-16:0, 2-16:1, 4-16:1):PC (1-18:1, 2-18:1) acyltransferase, mitochondrial membrane | monolysocardiolipin (1-16:0, 2-16:1, 4-16:1) + phosphatidylcholine (1-18:1, 2-18:1) → cardiolipin (1-16:0, 2-16:1, 3-18:1, 4-16:1) + 1-acylglycerophosphocholine (18:1) | mitochondrial membrane | 2.3.1.23 | Dekkera_bruxellensis@Seq_4678 | -
MLCL (1-16:0, 2-16:1, 4-16:1):PC (1-18:1, 2-18:1) acyltransferase, mitochondrial membrane (reversible) | cardiolipin (1-16:0, 2-16:1, 3-18:1, 4-16:1) + 1-acylglycerophosphocholine (18:1) → monolysocardiolipin (1-16:0, 2-16:1, 4-16:1) + phosphatidylcholine (1-18:1, 2-18:1) | mitochondrial membrane | 2.3.1.23 | Dekkera_bruxellensis@Seq_4678 | -
MLCL (2-18:1, 3-16:0, 4-18:1):PC (1-18:1, 2-18:1) acyltransferase, mitochondrial membrane | monolysocardiolipin (2-18:1, 3-16:0, 4-18:1) + phosphatidylcholine (1-18:1, 2-18:1) → 1-acylglycerophosphocholine (18:1) + cardiolipin (1-18:1, 2-18:1, 3-16:0, 4-18:1) | mitochondrial membrane | 2.3.1.23 | Dekkera_bruxellensis@Seq_4678 | -
MLCL (2-18:1, 3-18:1, 4-16:1):PC (1-18:1, 2-18:1) acyltransferase, mitochondrial membrane (reversible) | 1-acylglycerophosphocholine (18:1) + cardiolipin (1-18:1, 2-18:1, 3-18:1, 4-16:1) → monolysocardiolipin (2-18:1, 3-18:1, 4-16:1) + phosphatidylcholine (1-18:1, 2-18:1) | mitochondrial membrane | 2.3.1.23 | Dekkera_bruxellensis@Seq_4678 | -
MLCL (2-18:1, 3-16:1, 4-18:1):PC (1-18:1, 2-18:1) acyltransferase, mitochondrial membrane | monolysocardiolipin (2-18:1, 3-16:1, 4-18:1) + phosphatidylcholine (1-18:1, 2-18:1) → 1-acylglycerophosphocholine (18:1) + cardiolipin (1-18:1, 2-18:1, 3-16:1, 4-18:1) | mitochondrial membrane | 2.3.1.23 | Dekkera_bruxellensis@Seq_4678 | -
MLCL (2-18:1, 3-16:0, 4-18:1):PC (1-18:1, 2-18:1) acyltransferase, mitochondrial membrane (reversible) | 1-acylglycerophosphocholine (18:1) + cardiolipin (1-18:1, 2-18:1, 3-16:0, 4-18:1) → monolysocardiolipin (2-18:1, 3-16:0, 4-18:1) + phosphatidylcholine (1-18:1, 2-18:1) | mitochondrial membrane | 2.3.1.23 | Dekkera_bruxellensis@Seq_4678 | -
MLCL (1-16:0, 2-16:1, 4-18:1):PC (1-18:1, 2-18:1) acyltransferase, mitochondrial membrane | monolysocardiolipin (1-16:0, 2-16:1, 4-18:1) + phosphatidylcholine (1-18:1, 2-18:1) → 1-acylglycerophosphocholine (18:1) + cardiolipin (1-16:0, 2-16:1, 3-18:1, 4-18:1) | mitochondrial membrane | 2.3.1.23 | Dekkera_bruxellensis@Seq_4678 | -
MLCL (2-18:1, 3-16:1, 4-18:1):PC (1-18:1, 2-18:1) acyltransferase, mitochondrial membrane (reversible) | 1-acylglycerophosphocholine (18:1) + cardiolipin (1-18:1, 2-18:1, 3-16:1, 4-18:1) → monolysocardiolipin (2-18:1, 3-16:1, 4-18:1) + phosphatidylcholine (1-18:1, 2-18:1) | mitochondrial membrane | 2.3.1.23 | Dekkera_bruxellensis@Seq_4678 | -
MLCL (2-18:1, 3-16:1, 4-18:1):PC (1-16:0, 2-18:1) acyltransferase, mitochondrial membrane | monolysocardiolipin (2-18:1, 3-16:1, 4-18:1) + phosphatidylcholine (1-16:0, 2-18:1) → 1-acylglycerophosphocholine (16:0) + cardiolipin (1-18:1, 2-18:1, 3-16:1, 4-18:1) | mitochondrial membrane | 2.3.1.23 | Dekkera_bruxellensis@Seq_4678 | -
MLCL (2-18:1, 3-16:1, 4-18:1):PC (1-16:0, 2-18:1) acyltransferase, mitochondrial membrane (reversible) | 1-acylglycerophosphocholine (16:0) + cardiolipin (1-18:1, 2-18:1, 3-16:1, 4-18:1) → monolysocardiolipin (2-18:1, 3-16:1, 4-18:1) + phosphatidylcholine (1-16:0, 2-18:1) | mitochondrial membrane | 2.3.1.23 | Dekkera_bruxellensis@Seq_4678 | -
MLCL (2-18:1, 3-16:1, 4-18:1):PC (1-16:1, 2-18:1) acyltransferase, mitochondrial membrane | monolysocardiolipin (2-18:1, 3-16:1, 4-18:1) + phosphatidylcholine (1-16:1, 2-18:1) → 1-acylglycerophosphocholine (16:1) + cardiolipin (1-18:1, 2-18:1, 3-16:1, 4-18:1) | mitochondrial membrane | 2.3.1.23 | Dekkera_bruxellensis@Seq_4678 | -
MLCL (2-18:1, 3-16:1, 4-18:1):PC (1-16:1, 2-18:1) acyltransferase, mitochondrial membrane (reversible) | 1-acylglycerophosphocholine (16:1) + cardiolipin (1-18:1, 2-18:1, 3-16:1, 4-18:1) → monolysocardiolipin (2-18:1, 3-16:1, 4-18:1) + phosphatidylcholine (1-16:1, 2-18:1) | mitochondrial membrane | 2.3.1.23 | Dekkera_bruxellensis@Seq_4678 | -
MLCL (1-16:0, 2-16:1, 4-18:1):PC (1-16:1, 2-18:1) acyltransferase, mitochondrial membrane | monolysocardiolipin (1-16:0, 2-16:1, 4-18:1) + phosphatidylcholine (1-16:1, 2-18:1) → 1-acylglycerophosphocholine (16:1) + cardiolipin (1-16:0, 2-16:1, 3-18:1, 4-18:1) | mitochondrial membrane | 2.3.1.23 | Dekkera_bruxellensis@Seq_4678 | -
MLCL (1-16:0, 2-16:1, 4-18:1):PC (1-16:1, 2-16:1) acyltransferase, mitochondrial membrane (reversible) | cardiolipin (1-16:0, 2-16:1, 3-16:1, 4-18:1) + 1-acylglycerophosphocholine (16:1) → monolysocardiolipin (1-16:0, 2-16:1, 4-18:1) + phosphatidylcholine (1-16:1, 2-16:1) | mitochondrial membrane | 2.3.1.23 | Dekkera_bruxellensis@Seq_4678 | -
MLCL (1-16:0, 2-16:1, 4-18:1):PC (1-16:0, 2-16:1) acyltransferase, mitochondrial membrane | monolysocardiolipin (1-16:0, 2-16:1, 4-18:1) + phosphatidylcholine (1-16:0, 2-16:1) → cardiolipin (1-16:0, 2-16:1, 3-16:1, 4-18:1) + 1-acylglycerophosphocholine (16:0) | mitochondrial membrane | 2.3.1.23 | Dekkera_bruxellensis@Seq_4678 | -
CL (1-16:0, 2-16:1, 3-16:1, 4-18:1) phospholipase (1-position), mitochondrial membrane | H2O + cardiolipin (1-16:0, 2-16:1, 3-16:1, 4-18:1) → H+ + palmitate + monolysocardiolipin (2-16:1, 3-16:1, 4-18:1) | mitochondrial membrane | 3.5.1.- | A0A3F2Y3L7_DEKBR | -
MLCL (1-16:0, 2-16:1, 4-18:1):PC (1-16:0, 2-16:1) acyltransferase, mitochondrial membrane (reversible) | cardiolipin (1-16:0, 2-16:1, 3-16:1, 4-18:1) + 1-acylglycerophosphocholine (16:0) → monolysocardiolipin (1-16:0, 2-16:1, 4-18:1) + phosphatidylcholine (1-16:0, 2-16:1) | mitochondrial membrane | 2.3.1.23 | Dekkera_bruxellensis@Seq_4678 | -
MLCL (1-16:0, 2-16:1, 4-18:1):PC (1-16:1, 2-16:1) acyltransferase, mitochondrial membrane | monolysocardiolipin (1-16:0, 2-16:1, 4-18:1) + phosphatidylcholine (1-16:1, 2-16:1) → cardiolipin (1-16:0, 2-16:1, 3-16:1, 4-18:1) + 1-acylglycerophosphocholine (16:1) | mitochondrial membrane | 2.3.1.23 | Dekkera_bruxellensis@Seq_4678 | -
MLCL (1-16:0, 2-16:1, 4-18:1):PC (1-18:0, 2-16:1) acyltransferase, mitochondrial membrane (reversible) | cardiolipin (1-16:0, 2-16:1, 3-16:1, 4-18:1) + 1-acylglycerophosphocholine (18:0) → monolysocardiolipin (1-16:0, 2-16:1, 4-18:1) + phosphatidylcholine (1-18:0, 2-16:1) | mitochondrial membrane | 2.3.1.23 | Dekkera_bruxellensis@Seq_4678 | -
MLCL (1-16:0, 2-16:1, 4-18:1):PC (1-18:0, 2-16:1) acyltransferase, mitochondrial membrane | monolysocardiolipin (1-16:0, 2-16:1, 4-18:1) + phosphatidylcholine (1-18:0, 2-16:1) → cardiolipin (1-16:0, 2-16:1, 3-16:1, 4-18:1) + 1-acylglycerophosphocholine (18:0) | mitochondrial membrane | 2.3.1.23 | Dekkera_bruxellensis@Seq_4678 | -
MLCL (1-16:0, 2-16:1, 4-18:1):PC (1-18:1, 2-16:1) acyltransferase, mitochondrial membrane (reversible) | cardiolipin (1-16:0, 2-16:1, 3-16:1, 4-18:1) + 1-acylglycerophosphocholine (18:1) → monolysocardiolipin (1-16:0, 2-16:1, 4-18:1) + phosphatidylcholine (1-18:1, 2-16:1) | mitochondrial membrane | 2.3.1.23 | Dekkera_bruxellensis@Seq_4678 | -
MLCL (1-16:0, 2-16:1, 4-18:1):PC (1-18:1, 2-16:1) acyltransferase, mitochondrial membrane | monolysocardiolipin (1-16:0, 2-16:1, 4-18:1) + phosphatidylcholine (1-18:1, 2-16:1) → cardiolipin (1-16:0, 2-16:1, 3-16:1, 4-18:1) + 1-acylglycerophosphocholine (18:1) | mitochondrial membrane | 2.3.1.23 | Dekkera_bruxellensis@Seq_4678 | -
MLCL (1-16:0, 2-16:1, 4-18:1):PC (1-18:1, 2-18:1) acyltransferase, mitochondrial membrane (reversible) | 1-acylglycerophosphocholine (18:1) + cardiolipin (1-16:0, 2-16:1, 3-18:1, 4-18:1) → monolysocardiolipin (1-16:0, 2-16:1, 4-18:1) + phosphatidylcholine (1-18:1, 2-18:1) | mitochondrial membrane | 2.3.1.23 | Dekkera_bruxellensis@Seq_4678 | -
MLCL (1-16:0, 2-16:1, 4-18:1):PC (1-16:0, 2-18:1) acyltransferase, mitochondrial membrane | monolysocardiolipin (1-16:0, 2-16:1, 4-18:1) + phosphatidylcholine (1-16:0, 2-18:1) → 1-acylglycerophosphocholine (16:0) + cardiolipin (1-16:0, 2-16:1, 3-18:1, 4-18:1) | mitochondrial membrane | 2.3.1.23 | Dekkera_bruxellensis@Seq_4678 | -
MLCL (1-16:0, 2-16:1, 4-18:1):PC (1-16:0, 2-18:1) acyltransferase, mitochondrial membrane (reversible) | 1-acylglycerophosphocholine (16:0) + cardiolipin (1-16:0, 2-16:1, 3-18:1, 4-18:1) → monolysocardiolipin (1-16:0, 2-16:1, 4-18:1) + phosphatidylcholine (1-16:0, 2-18:1) | mitochondrial membrane | 2.3.1.23 | Dekkera_bruxellensis@Seq_4678 | -
MLCL (1-16:0, 2-16:1, 4-18:1):PC (1-18:0, 2-18:1) acyltransferase, mitochondrial membrane | monolysocardiolipin (1-16:0, 2-16:1, 4-18:1) + phosphatidylcholine (1-18:0, 2-18:1) → 1-acylglycerophosphocholine (18:0) + cardiolipin (1-16:0, 2-16:1, 3-18:1, 4-18:1) | mitochondrial membrane | 2.3.1.23 | Dekkera_bruxellensis@Seq_4678 | -
MLCL (2-18:1, 3-16:0, 4-18:1):PC (1-18:0, 2-18:1) acyltransferase, mitochondrial membrane (reversible) | 1-acylglycerophosphocholine (18:0) + cardiolipin (1-18:1, 2-18:1, 3-16:0, 4-18:1) → monolysocardiolipin (2-18:1, 3-16:0, 4-18:1) + phosphatidylcholine (1-18:0, 2-18:1) | mitochondrial membrane | 2.3.1.23 | Dekkera_bruxellensis@Seq_4678 | -
MLCL (1-16:1, 2-16:1, 4-18:1):PC (1-18:0, 2-18:1) acyltransferase, mitochondrial membrane | monolysocardiolipin (1-16:1, 2-16:1, 4-18:1) + phosphatidylcholine (1-18:0, 2-18:1) → 1-acylglycerophosphocholine (18:0) + cardiolipin (1-16:1, 2-16:1, 3-18:1, 4-18:1) | mitochondrial membrane | 2.3.1.23 | Dekkera_bruxellensis@Seq_4678 | -
MLCL (2-18:1, 3-16:1, 4-18:1):PC (1-18:0, 2-18:1) acyltransferase, mitochondrial membrane (reversible) | 1-acylglycerophosphocholine (18:0) + cardiolipin (1-18:1, 2-18:1, 3-16:1, 4-18:1) → monolysocardiolipin (2-18:1, 3-16:1, 4-18:1) + phosphatidylcholine (1-18:0, 2-18:1) | mitochondrial membrane | 2.3.1.23 | Dekkera_bruxellensis@Seq_4678 | -
MLCL (1-18:0, 2-16:1, 4-16:1):PC (1-18:0, 2-18:1) acyltransferase, mitochondrial membrane | monolysocardiolipin (1-18:0, 2-16:1, 4-16:1) + phosphatidylcholine (1-18:0, 2-18:1) → cardiolipin (1-18:0, 2-16:1, 3-18:1, 4-16:1) + 1-acylglycerophosphocholine (18:0) | mitochondrial membrane | 2.3.1.23 | Dekkera_bruxellensis@Seq_4678 | -
CL (1-18:0, 2-16:1, 3-18:1, 4-16:1) phospholipase (1-position), mitochondrial membrane | H2O + cardiolipin (1-18:0, 2-16:1, 3-18:1, 4-16:1) → H+ + monolysocardiolipin (2-16:1, 3-18:1, 4-16:1) + stearate | mitochondrial membrane | 3.5.1.- | A0A3F2Y3L7_DEKBR | -
MLCL (1-18:0, 2-16:1, 4-16:1):PC (1-16:0, 2-18:1) acyltransferase, mitochondrial membrane (reversible) | cardiolipin (1-18:0, 2-16:1, 3-18:1, 4-16:1) + 1-acylglycerophosphocholine (16:0) → monolysocardiolipin (1-18:0, 2-16:1, 4-16:1) + phosphatidylcholine (1-16:0, 2-18:1) | mitochondrial membrane | 2.3.1.23 | Dekkera_bruxellensis@Seq_4678 | -
MLCL (1-18:0, 2-16:1, 4-16:1):PC (1-16:0, 2-16:1) acyltransferase, mitochondrial membrane | monolysocardiolipin (1-18:0, 2-16:1, 4-16:1) + phosphatidylcholine (1-16:0, 2-16:1) → cardiolipin (1-18:0, 2-16:1, 3-16:1, 4-16:1) + 1-acylglycerophosphocholine (16:0) | mitochondrial membrane | 2.3.1.23 | Dekkera_bruxellensis@Seq_4678 | -
CL (1-18:0, 2-16:1, 3-16:1, 4-16:1) phospholipase (1-position), mitochondrial membrane | H2O + cardiolipin (1-18:0, 2-16:1, 3-16:1, 4-16:1) → H+ + monolysocardiolipin (2-16:1, 3-16:1, 4-16:1) + stearate | mitochondrial membrane | 3.5.1.- | A0A3F2Y3L7_DEKBR | -
MLCL (1-18:0, 2-16:1, 4-16:1):PC (1-16:0, 2-16:1) acyltransferase, mitochondrial membrane (reversible) | cardiolipin (1-18:0, 2-16:1, 3-16:1, 4-16:1) + 1-acylglycerophosphocholine (16:0) → monolysocardiolipin (1-18:0, 2-16:1, 4-16:1) + phosphatidylcholine (1-16:0, 2-16:1) | mitochondrial membrane | 2.3.1.23 | Dekkera_bruxellensis@Seq_4678 | -
MLCL (1-18:0, 2-16:1, 4-16:1):PC (1-16:1, 2-16:1) acyltransferase, mitochondrial membrane | monolysocardiolipin (1-18:0, 2-16:1, 4-16:1) + phosphatidylcholine (1-16:1, 2-16:1) → cardiolipin (1-18:0, 2-16:1, 3-16:1, 4-16:1) + 1-acylglycerophosphocholine (16:1) | mitochondrial membrane | 2.3.1.23 | Dekkera_bruxellensis@Seq_4678 | -
MLCL (1-18:0, 2-16:1, 4-16:1):PC (1-16:1, 2-16:1) acyltransferase, mitochondrial membrane (reversible) | cardiolipin (1-18:0, 2-16:1, 3-16:1, 4-16:1) + 1-acylglycerophosphocholine (16:1) → monolysocardiolipin (1-18:0, 2-16:1, 4-16:1) + phosphatidylcholine (1-16:1, 2-16:1) | mitochondrial membrane | 2.3.1.23 | Dekkera_bruxellensis@Seq_4678 | -
MLCL (1-18:0, 2-16:1, 4-16:1):PC (1-18:0, 2-16:1) acyltransferase, mitochondrial membrane | monolysocardiolipin (1-18:0, 2-16:1, 4-16:1) + phosphatidylcholine (1-18:0, 2-16:1) → cardiolipin (1-18:0, 2-16:1, 3-16:1, 4-16:1) + 1-acylglycerophosphocholine (18:0) | mitochondrial membrane | 2.3.1.23 | Dekkera_bruxellensis@Seq_4678 | -
MLCL (1-18:0, 2-16:1, 4-16:1):PC (1-18:0, 2-16:1) acyltransferase, mitochondrial membrane (reversible) | cardiolipin (1-18:0, 2-16:1, 3-16:1, 4-16:1) + 1-acylglycerophosphocholine (18:0) → monolysocardiolipin (1-18:0, 2-16:1, 4-16:1) + phosphatidylcholine (1-18:0, 2-16:1) | mitochondrial membrane | 2.3.1.23 | Dekkera_bruxellensis@Seq_4678 | -
MLCL (1-18:0, 2-16:1, 4-16:1):PC (1-18:1, 2-16:1) acyltransferase, mitochondrial membrane | monolysocardiolipin (1-18:0, 2-16:1, 4-16:1) + phosphatidylcholine (1-18:1, 2-16:1) → cardiolipin (1-18:0, 2-16:1, 3-16:1, 4-16:1) + 1-acylglycerophosphocholine (18:1) | mitochondrial membrane | 2.3.1.23 | Dekkera_bruxellensis@Seq_4678 | -
MLCL (1-18:0, 2-16:1, 4-16:1):PC (1-18:1, 2-16:1) acyltransferase, mitochondrial membrane (reversible) | cardiolipin (1-18:0, 2-16:1, 3-16:1, 4-16:1) + 1-acylglycerophosphocholine (18:1) → monolysocardiolipin (1-18:0, 2-16:1, 4-16:1) + phosphatidylcholine (1-18:1, 2-16:1) | mitochondrial membrane | 2.3.1.23 | Dekkera_bruxellensis@Seq_4678 | -
MLCL (1-18:0, 2-16:1, 4-16:1):PC (1-16:0, 2-18:1) acyltransferase, mitochondrial membrane | monolysocardiolipin (1-18:0, 2-16:1, 4-16:1) + phosphatidylcholine (1-16:0, 2-18:1) → cardiolipin (1-18:0, 2-16:1, 3-18:1, 4-16:1) + 1-acylglycerophosphocholine (16:0) | mitochondrial membrane | 2.3.1.23 | Dekkera_bruxellensis@Seq_4678 | -
MLCL (1-18:0, 2-16:1, 4-16:1):PC (1-16:1, 2-18:1) acyltransferase, mitochondrial membrane (reversible) | cardiolipin (1-18:0, 2-16:1, 3-18:1, 4-16:1) + 1-acylglycerophosphocholine (16:1) → monolysocardiolipin (1-18:0, 2-16:1, 4-16:1) + phosphatidylcholine (1-16:1, 2-18:1) | mitochondrial membrane | 2.3.1.23 | Dekkera_bruxellensis@Seq_4678 | -
MLCL (1-18:0, 2-16:1, 4-16:1):PC (1-16:1, 2-18:1) acyltransferase, mitochondrial membrane | monolysocardiolipin (1-18:0, 2-16:1, 4-16:1) + phosphatidylcholine (1-16:1, 2-18:1) → cardiolipin (1-18:0, 2-16:1, 3-18:1, 4-16:1) + 1-acylglycerophosphocholine (16:1) | mitochondrial membrane | 2.3.1.23 | Dekkera_bruxellensis@Seq_4678 | -
MLCL (1-18:0, 2-16:1, 4-16:1):PC (1-18:0, 2-18:1) acyltransferase, mitochondrial membrane (reversible) | cardiolipin (1-18:0, 2-16:1, 3-18:1, 4-16:1) + 1-acylglycerophosphocholine (18:0) → monolysocardiolipin (1-18:0, 2-16:1, 4-16:1) + phosphatidylcholine (1-18:0, 2-18:1) | mitochondrial membrane | 2.3.1.23 | Dekkera_bruxellensis@Seq_4678 | -
MLCL (1-18:0, 2-16:1, 4-16:1):PC (1-18:1, 2-18:1) acyltransferase, mitochondrial membrane | monolysocardiolipin (1-18:0, 2-16:1, 4-16:1) + phosphatidylcholine (1-18:1, 2-18:1) → cardiolipin (1-18:0, 2-16:1, 3-18:1, 4-16:1) + 1-acylglycerophosphocholine (18:1) | mitochondrial membrane | 2.3.1.23 | Dekkera_bruxellensis@Seq_4678 | -
MLCL (1-18:0, 2-16:1, 4-16:1):PC (1-18:1, 2-18:1) acyltransferase, mitochondrial membrane (reversible) | cardiolipin (1-18:0, 2-16:1, 3-18:1, 4-16:1) + 1-acylglycerophosphocholine (18:1) → monolysocardiolipin (1-18:0, 2-16:1, 4-16:1) + phosphatidylcholine (1-18:1, 2-18:1) | mitochondrial membrane | 2.3.1.23 | Dekkera_bruxellensis@Seq_4678 | -
MLCL (1-16:1, 2-16:1, 4-18:1):PC (1-18:1, 2-18:1) acyltransferase, mitochondrial membrane | monolysocardiolipin (1-16:1, 2-16:1, 4-18:1) + phosphatidylcholine (1-18:1, 2-18:1) → 1-acylglycerophosphocholine (18:1) + cardiolipin (1-16:1, 2-16:1, 3-18:1, 4-18:1) | mitochondrial membrane | 2.3.1.23 | Dekkera_bruxellensis@Seq_4678 | -
MLCL (1-16:1, 2-16:1, 4-18:1):PC (1-18:1, 2-18:1) acyltransferase, mitochondrial membrane (reversible) | 1-acylglycerophosphocholine (18:1) + cardiolipin (1-16:1, 2-16:1, 3-18:1, 4-18:1) → monolysocardiolipin (1-16:1, 2-16:1, 4-18:1) + phosphatidylcholine (1-18:1, 2-18:1) | mitochondrial membrane | 2.3.1.23 | Dekkera_bruxellensis@Seq_4678 | -
MLCL (1-16:1, 2-16:1, 4-18:1):PC (1-16:1, 2-18:1) acyltransferase, mitochondrial membrane | monolysocardiolipin (1-16:1, 2-16:1, 4-18:1) + phosphatidylcholine (1-16:1, 2-18:1) → 1-acylglycerophosphocholine (16:1) + cardiolipin (1-16:1, 2-16:1, 3-18:1, 4-18:1) | mitochondrial membrane | 2.3.1.23 | Dekkera_bruxellensis@Seq_4678 | -
MLCL (1-16:0, 2-16:1, 4-18:1):PC (1-16:1, 2-18:1) acyltransferase, mitochondrial membrane (reversible) | 1-acylglycerophosphocholine (16:1) + cardiolipin (1-16:0, 2-16:1, 3-18:1, 4-18:1) → monolysocardiolipin (1-16:0, 2-16:1, 4-18:1) + phosphatidylcholine (1-16:1, 2-18:1) | mitochondrial membrane | 2.3.1.23 | Dekkera_bruxellensis@Seq_4678 | -
MLCL (1-18:0, 2-16:1, 4-18:1):PC (1-16:1, 2-18:1) acyltransferase, mitochondrial membrane | monolysocardiolipin (1-18:0, 2-16:1, 4-18:1) + phosphatidylcholine (1-16:1, 2-18:1) → 1-acylglycerophosphocholine (16:1) + cardiolipin (1-18:0, 2-16:1, 3-18:1, 4-18:1) | mitochondrial membrane | 2.3.1.23 | Dekkera_bruxellensis@Seq_4678 | -
MLCL (1-16:1, 2-16:1, 4-18:1):PC (1-16:1, 2-18:1) acyltransferase, mitochondrial membrane (reversible) | 1-acylglycerophosphocholine (16:1) + cardiolipin (1-16:1, 2-16:1, 3-18:1, 4-18:1) → monolysocardiolipin (1-16:1, 2-16:1, 4-18:1) + phosphatidylcholine (1-16:1, 2-18:1) | mitochondrial membrane | 2.3.1.23 | Dekkera_bruxellensis@Seq_4678 | -
MLCL (1-18:1, 2-16:1, 4-18:1):PC (1-16:1, 2-18:1) acyltransferase, mitochondrial membrane | monolysocardiolipin (1-18:1, 2-16:1, 4-18:1) + phosphatidylcholine (1-16:1, 2-18:1) → 1-acylglycerophosphocholine (16:1) + cardiolipin (1-18:1, 2-16:1, 3-18:1, 4-18:1) | mitochondrial membrane | 2.3.1.23 | Dekkera_bruxellensis@Seq_4678 | -
MLCL (1-18:0, 2-16:1, 4-18:1):PC (1-16:1, 2-16:1) acyltransferase, mitochondrial membrane (reversible) | cardiolipin (1-18:0, 2-16:1, 3-16:1, 4-18:1) + 1-acylglycerophosphocholine (16:1) → monolysocardiolipin (1-18:0, 2-16:1, 4-18:1) + phosphatidylcholine (1-16:1, 2-16:1) | mitochondrial membrane | 2.3.1.23 | Dekkera_bruxellensis@Seq_4678 | -
MLCL (1-18:0, 2-16:1, 4-18:1):PC (1-16:0, 2-16:1) acyltransferase, mitochondrial membrane | monolysocardiolipin (1-18:0, 2-16:1, 4-18:1) + phosphatidylcholine (1-16:0, 2-16:1) → cardiolipin (1-18:0, 2-16:1, 3-16:1, 4-18:1) + 1-acylglycerophosphocholine (16:0) | mitochondrial membrane | 2.3.1.23 | Dekkera_bruxellensis@Seq_4678 | -
CL (1-18:0, 2-16:1, 3-16:1, 4-18:1) phospholipase (1-position), mitochondrial membrane | H2O + cardiolipin (1-18:0, 2-16:1, 3-16:1, 4-18:1) → H+ + monolysocardiolipin (2-16:1, 3-16:1, 4-18:1) + stearate | mitochondrial membrane | 3.5.1.- | A0A3F2Y3L7_DEKBR | -
MLCL (1-18:0, 2-16:1, 4-18:1):PC (1-16:0, 2-16:1) acyltransferase, mitochondrial membrane (reversible) | cardiolipin (1-18:0, 2-16:1, 3-16:1, 4-18:1) + 1-acylglycerophosphocholine (16:0) → monolysocardiolipin (1-18:0, 2-16:1, 4-18:1) + phosphatidylcholine (1-16:0, 2-16:1) | mitochondrial membrane | 2.3.1.23 | Dekkera_bruxellensis@Seq_4678 | -
MLCL (1-18:0, 2-16:1, 4-18:1):PC (1-16:1, 2-16:1) acyltransferase, mitochondrial membrane | monolysocardiolipin (1-18:0, 2-16:1, 4-18:1) + phosphatidylcholine (1-16:1, 2-16:1) → cardiolipin (1-18:0, 2-16:1, 3-16:1, 4-18:1) + 1-acylglycerophosphocholine (16:1) | mitochondrial membrane | 2.3.1.23 | Dekkera_bruxellensis@Seq_4678 | -
MLCL (1-18:0, 2-16:1, 4-18:1):PC (1-18:0, 2-16:1) acyltransferase, mitochondrial membrane (reversible) | cardiolipin (1-18:0, 2-16:1, 3-16:1, 4-18:1) + 1-acylglycerophosphocholine (18:0) → monolysocardiolipin (1-18:0, 2-16:1, 4-18:1) + phosphatidylcholine (1-18:0, 2-16:1) | mitochondrial membrane | 2.3.1.23 | Dekkera_bruxellensis@Seq_4678 | -
MLCL (1-18:0, 2-16:1, 4-18:1):PC (1-18:0, 2-16:1) acyltransferase, mitochondrial membrane | monolysocardiolipin (1-18:0, 2-16:1, 4-18:1) + phosphatidylcholine (1-18:0, 2-16:1) → cardiolipin (1-18:0, 2-16:1, 3-16:1, 4-18:1) + 1-acylglycerophosphocholine (18:0) | mitochondrial membrane | 2.3.1.23 | Dekkera_bruxellensis@Seq_4678 | -
MLCL (1-18:0, 2-16:1, 4-18:1):PC (1-18:1, 2-16:1) acyltransferase, mitochondrial membrane (reversible) | cardiolipin (1-18:0, 2-16:1, 3-16:1, 4-18:1) + 1-acylglycerophosphocholine (18:1) → monolysocardiolipin (1-18:0, 2-16:1, 4-18:1) + phosphatidylcholine (1-18:1, 2-16:1) | mitochondrial membrane | 2.3.1.23 | Dekkera_bruxellensis@Seq_4678 | -
MLCL (1-18:0, 2-16:1, 4-18:1):PC (1-18:1, 2-16:1) acyltransferase, mitochondrial membrane | monolysocardiolipin (1-18:0, 2-16:1, 4-18:1) + phosphatidylcholine (1-18:1, 2-16:1) → cardiolipin (1-18:0, 2-16:1, 3-16:1, 4-18:1) + 1-acylglycerophosphocholine (18:1) | mitochondrial membrane | 2.3.1.23 | Dekkera_bruxellensis@Seq_4678 | -
MLCL (1-18:0, 2-16:1, 4-18:1):PC (1-18:1, 2-18:1) acyltransferase, mitochondrial membrane (reversible) | 1-acylglycerophosphocholine (18:1) + cardiolipin (1-18:0, 2-16:1, 3-18:1, 4-18:1) → monolysocardiolipin (1-18:0, 2-16:1, 4-18:1) + phosphatidylcholine (1-18:1, 2-18:1) | mitochondrial membrane | 2.3.1.23 | Dekkera_bruxellensis@Seq_4678 | -